9597 (GEMsforTrophicLevels): Glycosphingolipid biosynthesis-globo series
Organism: Pan paniscus
9 reactions and 14 genes.

- LacCer pool + UDP-galactose => globotriaosylceramide + H+ + UDP in the cytosol. HMR_0801 (EC 2.4.1.228), encoded by A4GALT.
- globotriaosylceramide + H2O => galactose + LacCer pool in the cytosol. Alpha-Galactosidase (EC 3.2.1.22), encoded by GLA.
- globoside + H2O => globotriaosylceramide + N-acetylgalactosamine in the cytosol. Beta-N-Acetylhexosaminidase (EC 3.2.1.52), encoded by ENSPPAG00000037219 or HEXB or HEXD.
- globoside + UDP-galactose => galactosylgloboside + H+ + UDP in the cytosol. HMR 0809 (EC 2.4.1.-), encoded by B3GALT5.
- CMP-N-acetylneuraminate + galactosylgloboside => CMP + monosialylgalactosylgloboside in the cytosol. Beta-Galactoside Alpha-2, 3-Sialyltransferase (EC 2.4.99.4), encoded by ST3GAL4 or ST3GAL1 or ST3GAL2.
- monosialylgalactosylgloboside + UDP-N-acetyl-D-galactosamine => H+ + UDP + V3(NeuAc)2-Gb5Cer in the cytosol. Alpha-N-Acetylneuraminate Alpha-2, 8-Sialyltransferase (EC 2.4.99.8), encoded by ST8SIA1.
- galactosylgloboside + GDP-L-fucose => GDP + globo-H + H+ in the cytosol. HMR_0813 (EC 2.4.1.69), encoded by FUT1 or FUT2.
- globoside + UDP-N-acetyl-D-galactosamine => H+ + IV3GalNAca-Gb4Cer + UDP in the cytosol. Globoside Alpha-N-Acetylgalactosaminyltransferase (EC 2.4.1.88), encoded by GBGT1.
- H2O + IV3GalNAca-Gb4Cer => globoside + N-acetylgalactosamine in the cytosol. Alpha-N-Acetylgalactosaminidase (EC 3.2.1.49), encoded by NAGA.